Pathway: Peptidoglycan biosynthesis - Ramlibacter tataouinensis
KEGG pathway rta00550
Organism: Ramlibacter tataouinensis (Prokaryotes > Bacteria > Betaproteobacteria > Ramlibacter)
Derived from the reference map by orthology, which does not show that the pathway is active here.
Class: Metabolism > Glycan biosynthesis and metabolism

Peptidoglycan is a macromolecule made of long aminosugar strands cross-linked by short peptides. It forms the cell wall in bacteria surrounding the cytoplasmic membrane. The glycan strands are typically comprised of repeating N-acetylglucosamine (GlcNAc) and N-acetylmuramic acid (MurNAc) disaccharides. Each MurNAc is linked to a peptide of three to five amino acid residues. Disaccharide subunits are first assembled on the cytoplasmic side of the bacterial membrane on a polyisoprenoid anchor (lipid I and II). Polymerization of disaccharide subunits by transglycosylases and cross-linking of glycan strands by transpeptidases occur on the other side of the membrane. Bacterial cell wall biosynthesis inhibitors form a major class of antibiotics.

Reactions:
UDP-N-acetyl-alpha-D-glucosamine => UDP-N-acetyl-3-(1-carboxyvinyl)-D-glucosamine. Phosphoenolpyruvate + UDP-N-acetyl-alpha-D-glucosamine <=> UDP-N-acetyl-3-(1-carboxyvinyl)-D-glucosamine + Orthophosphate (R00660, EC 2.5.1.7). Catalysed by UDP-N-acetylglucosamine 1-carboxyvinyltransferase: murA (Rta_08210).
UDP-N-acetyl-3-(1-carboxyvinyl)-D-glucosamine => UDP-N-acetylmuramate. UDP-N-acetylmuramate + NAD+ <=> UDP-N-acetyl-3-(1-carboxyvinyl)-D-glucosamine + NADH + H+ (R03191, EC 1.3.1.98). Catalysed by UDP-N-acetylmuramate dehydrogenase: murB (Rta_10580).
UDP-N-acetylmuramate => UDP-N-acetylmuramoyl-L-alanine. ATP + UDP-N-acetylmuramate + L-Alanine <=> ADP + Orthophosphate + UDP-N-acetylmuramoyl-L-alanine (R03193, EC 6.3.2.8). Catalysed by UDP-N-acetylmuramate--alanine ligase: murC (Rta_09710).
UDP-N-acetylmuramoyl-L-alanine => UDP-N-acetylmuramoyl-L-alanyl-D-glutamate. ATP + UDP-N-acetylmuramoyl-L-alanine + D-Glutamate <=> ADP + Orthophosphate + UDP-N-acetylmuramoyl-L-alanyl-D-glutamate (R02783, EC 6.3.2.9). Catalysed by UDP-N-acetylmuramoylalanine--D-glutamate ligase: murD (Rta_09680).
UDP-N-acetylmuramoyl-L-alanyl-gamma-D-glutamyl-L-lysine + D-Alanyl-D-alanine => UDPMurNAc(oyl-L-Ala-D-gamma-Glu-L-Lys-D-Ala-D-Ala). ATP + UDP-N-acetylmuramoyl-L-alanyl-gamma-D-glutamyl-L-lysine + D-Alanyl-D-alanine <=> ADP + Orthophosphate + UDPMurNAc(oyl-L-Ala-D-gamma-Glu-L-Lys-D-Ala-D-Ala) (R04573, EC 6.3.2.10). Catalysed by UDP-N-acetylmuramoyl-tripeptide--D-alanyl-D-alanine ligase: murF (Rta_09660).
UDPMurNAc(oyl-L-Ala-D-gamma-Glu-L-Lys-D-Ala-D-Ala) + di-trans,poly-cis-Undecaprenyl phosphate => MurAc(oyl-L-Ala-D-gamma-Glu-L-Lys-D-Ala-D-Ala)-diphospho-undecaprenol. UDPMurNAc(oyl-L-Ala-D-gamma-Glu-L-Lys-D-Ala-D-Ala) + di-trans,poly-cis-Undecaprenyl phosphate <=> UMP + MurAc(oyl-L-Ala-D-gamma-Glu-L-Lys-D-Ala-D-Ala)-diphospho-undecaprenol (R05629, EC 2.7.8.13). Catalysed by phospho-N-acetylmuramoyl-pentapeptide-transferase: mraY (Rta_09670).
MurAc(oyl-L-Ala-D-gamma-Glu-L-Lys-D-Ala-D-Ala)-diphospho-undecaprenol => Undecaprenyl-diphospho-N-acetylmuramoyl-(N-acetylglucosamine)-L-alanyl-gamma-D-glutamyl-L-lysyl-D-alanyl-D-alanine. MurAc(oyl-L-Ala-D-gamma-Glu-L-Lys-D-Ala-D-Ala)-diphospho-undecaprenol + UDP-N-acetyl-alpha-D-glucosamine <=> Undecaprenyl-diphospho-N-acetylmuramoyl-(N-acetylglucosamine)-L-alanyl-gamma-D-glutamyl-L-lysyl-D-alanyl-D-alanine + UDP (R05662, EC 2.4.1.227). Catalysed by UDP-N-acetylglucosamine--N-acetylmuramyl-(pentapeptide) pyrophosphoryl-undecaprenol N-acetylglucosamine transferase: murG (Rta_09700).
UDP-N-acetylmuramoyl-L-alanyl-D-glutamate => UDP-N-acetylmuramoyl-L-alanyl-gamma-D-glutamyl-meso-2,6-diaminopimelate. ATP + UDP-N-acetylmuramoyl-L-alanyl-D-glutamate + meso-2,6-Diaminoheptanedioate <=> ADP + Orthophosphate + UDP-N-acetylmuramoyl-L-alanyl-gamma-D-glutamyl-meso-2,6-diaminopimelate (R02788, EC 6.3.2.13). Catalysed by UDP-N-acetylmuramoyl-L-alanyl-D-glutamate--2,6-diaminopimelate ligase: murE (Rta_09640).
UDP-N-acetylmuramoyl-L-alanyl-gamma-D-glutamyl-meso-2,6-diaminopimelate + D-Alanyl-D-alanine => UDP-N-acetylmuramoyl-L-alanyl-D-glutamyl-6-carboxy-L-lysyl-D-alanyl-D-alanine. ATP + UDP-N-acetylmuramoyl-L-alanyl-gamma-D-glutamyl-meso-2,6-diaminopimelate + D-Alanyl-D-alanine <=> ADP + Orthophosphate + UDP-N-acetylmuramoyl-L-alanyl-D-glutamyl-6-carboxy-L-lysyl-D-alanyl-D-alanine (R04617, EC 6.3.2.10). Catalysed by UDP-N-acetylmuramoyl-tripeptide--D-alanyl-D-alanine ligase: murF.
UDP-N-acetylmuramoyl-L-alanyl-D-glutamyl-6-carboxy-L-lysyl-D-alanyl-D-alanine + di-trans,poly-cis-Undecaprenyl phosphate => Undecaprenyl-diphospho-N-acetylmuramoyl-L-alanyl-D-glutamyl-meso-2,6-diaminopimeloyl-D-alanyl-D-alanine. UDP-N-acetylmuramoyl-L-alanyl-D-glutamyl-6-carboxy-L-lysyl-D-alanyl-D-alanine + di-trans,poly-cis-Undecaprenyl phosphate <=> UMP + Undecaprenyl-diphospho-N-acetylmuramoyl-L-alanyl-D-glutamyl-meso-2,6-diaminopimeloyl-D-alanyl-D-alanine (R05630, EC 2.7.8.13). Catalysed by phospho-N-acetylmuramoyl-pentapeptide-transferase: mraY.
Undecaprenyl-diphospho-N-acetylmuramoyl-L-alanyl-D-glutamyl-meso-2,6-diaminopimeloyl-D-alanyl-D-alanine => Undecaprenyl-diphospho-N-acetylmuramoyl-(N-acetylglucosamine)-L-alanyl-D-glutamyl-meso-2,6-diaminopimeloyl-D-alanyl-D-alanine. Undecaprenyl-diphospho-N-acetylmuramoyl-L-alanyl-D-glutamyl-meso-2,6-diaminopimeloyl-D-alanyl-D-alanine + UDP-N-acetyl-alpha-D-glucosamine <=> Undecaprenyl-diphospho-N-acetylmuramoyl-(N-acetylglucosamine)-L-alanyl-D-glutamyl-meso-2,6-diaminopimeloyl-D-alanyl-D-alanine + UDP (R05032, EC 2.4.1.227). Catalysed by UDP-N-acetylglucosamine--N-acetylmuramyl-(pentapeptide) pyrophosphoryl-undecaprenol N-acetylglucosamine transferase: murG.
UDP-N-acetyl-3-(1-carboxyvinyl)-D-glucosamine => UDP-N-acetylmuramate. UDP-N-acetylmuramate + NADP+ <=> UDP-N-acetyl-3-(1-carboxyvinyl)-D-glucosamine + NADPH + H+ (R03192, EC 1.3.1.98). Catalysed by UDP-N-acetylmuramate dehydrogenase: murB.
D-Alanine <=> D-Alanyl-D-alanine. ATP + 2 D-Alanine <=> ADP + Orthophosphate + D-Alanyl-D-alanine (R01150, EC 6.3.2.4). Catalysed by D-alanine-D-alanine ligase: ddlA (Rta_09720).
trans,trans-Farnesyl diphosphate => di-trans,poly-cis-Undecaprenyl diphosphate. trans,trans-Farnesyl diphosphate + 8 Isopentenyl diphosphate <=> di-trans,poly-cis-Undecaprenyl diphosphate + 8 Diphosphate (R06447, EC 2.5.1.31). Catalysed by undecaprenyl diphosphate synthase: uppS (Rta_17470).
di-trans,poly-cis-Undecaprenyl diphosphate => di-trans,poly-cis-Undecaprenyl phosphate. di-trans,poly-cis-Undecaprenyl diphosphate + H2O <=> di-trans,poly-cis-Undecaprenyl phosphate + Orthophosphate (R05627, EC 3.6.1.27). Catalysed by undecaprenyl-diphosphatase: bacA (Rta_13140), Rta_26900.

Other genes on the map:
Rta_00530: monofunctional peptidoglycan glycosyltransferase, Glycosyltransferase Family 51-like protein [K03814; EC 2.4.99.28]
Rta_09860: candidate monofunctional peptidoglycan glycosyltransferase, Glycosyltransferase Family 51 [K03814; EC 2.4.99.28]
Rta_07950: candidate bifunctional family GT51 b-glycosyltransferase/PBP transpeptidase (candidate murein polymerase), Glycosyltransferase Family 51 [K05366; EC 2.4.99.28, 3.4.16.4]
Rta_17110: candidate bifunctional family GT51 b-glycosyltransferase/PBP transpeptidase (candidate murein polymerase), Glycosyltransferase Family 51 [K05366; EC 2.4.99.28, 3.4.16.4]
ftsW (Rta_09690): Candidate cell division protein (division cell wall cluster) [K03588; EC 2.4.99.28]
rodA (Rta_09910): Candidate rod shape-determining protein [K05837; EC 2.4.99.28]
pbp2 (Rta_03810): Candidate cell division penicillin-binding protein 2 [K05515; EC 3.4.16.4]
ftsI (Rta_09630): Candidate cell division penicillin-binding protein 2 [K03587; EC 3.4.16.4]
dac (Rta_03200): Candidate penicillin-binding protein precursor (D-alanyl-D-alanine carboxypeptidase) [K07258; EC 3.4.16.4]
Rta_36700: penicillin-binding protein 4 precursor (D-alanyl-D-alanine carboxypeptidase)-like protein [K07259; EC 3.4.16.4, 3.4.21.-]
